Organism: Vreelandella aquamarina. Proteins placed by automatic annotation (unreviewed entries).

Other members. Genes: HMEPL2_34380 (A0A1H8J0U1)

Pathway: nitrate reduction (assimilation) (nitrogen metabolism) in Vreelandella aquamarina.
